Organism: Micromonas commoda
Source: MapMan bin assignment (PLAZA 5.0)

Genes assigned to this bin (1):
- MCO01G735

MapMan bin: Nucleotide metabolism > deoxynucleotides > biosynthesis > ribonucleoside-diphosphate reductase heterodimer > large subunit
Identifier: 6.3.1.1.1
Parent bin: Nucleotide metabolism > deoxynucleotides > biosynthesis > ribonucleoside-diphosphate reductase heterodimer
